Clusters of the STRING functional association network
Organism: Cynara cardunculus var. scolymus

Copper ion transport, and Heavy metal binding protein HIPP-like: Ccrd_025281, Ccrd_008947, Ccrd_005585, Ccrd_002672, Ccrd_001476, Ccrd_020242, Ccrd_016855, Ccrd_011036, Ccrd_010447, Ccrd_001463, Ccrd_018643
Mixed, incl. P-type divalent copper transporter activity, and Protein SODIUM POTASSIUM ROOT DEFECTIVE 1-3/ATX1: Ccrd_025281, Ccrd_002672, Ccrd_001476, Ccrd_020242, Ccrd_016855, Ccrd_018643
Mixed, incl. Aromatic-L-amino-acid decarboxylase, and Pectinesterase, Tyr active site: Ccrd_025737, Ccrd_017851, Ccrd_014458, Ccrd_009069, Ccrd_016223
P-type ATPase, subfamily IB, and Ctr copper transporter: Ccrd_007907, Ccrd_007178, Ccrd_014477, Ccrd_009702, Ccrd_005472
Multicopper oxidase: Ccrd_026565, Ccrd_025998, Ccrd_007848, Ccrd_006067, Ccrd_005895, Ccrd_016634, Ccrd_014611, Ccrd_014440, Ccrd_011628, Ccrd_026620, Ccrd_024224, Ccrd_003291, Ccrd_019693, Ccrd_017993, Ccrd_014436, Ccrd_011936, Ccrd_023187
Laccase, and Ascorbate oxidase homologue, first cupredoxin domain: Ccrd_026565, Ccrd_006067, Ccrd_014611, Ccrd_026620, Ccrd_024224, Ccrd_019693
Ferroportin-1, and Multicopper oxidase: Ccrd_025998, Ccrd_007848, Ccrd_005895, Ccrd_016634, Ccrd_003291, Ccrd_014436, Ccrd_023187
Mixed, incl. Ascorbate oxidase homologue, first cupredoxin domain, and Methyl jasmonate esterase activity: Ccrd_005972, Ccrd_003833, Ccrd_003100, Ccrd_000849, Ccrd_000143, Ccrd_019052, Ccrd_019053, Ccrd_016481, Ccrd_014316, Ccrd_013402, Ccrd_012608, Ccrd_012605, Ccrd_012247, Ccrd_009141, Ccrd_016787, Ccrd_012737, Ccrd_011757, Ccrd_022137, Ccrd_017672
Mixed, incl. Ascorbate oxidase homologue, first cupredoxin domain, and Methyl jasmonate esterase activity: Ccrd_003833, Ccrd_003100, Ccrd_000143, Ccrd_019052, Ccrd_019053, Ccrd_016481, Ccrd_014316, Ccrd_013402, Ccrd_012608, Ccrd_012605, Ccrd_012247, Ccrd_009141, Ccrd_012737, Ccrd_017672
Mixed, incl. Ascorbate oxidase homologue, first cupredoxin domain, and Xylanase inhibitor I-like: Ccrd_003100, Ccrd_016481, Ccrd_014316, Ccrd_013402, Ccrd_012605, Ccrd_012247, Ccrd_009141
Methyl jasmonate esterase activity, and Protein C2-DOMAIN ABA-RELATED: Ccrd_000143, Ccrd_019052, Ccrd_019053, Ccrd_012608, Ccrd_012737
Mixed, incl. P-type divalent copper transporter activity, and NAD(P)H oxidase H2O2-forming activity: Ccrd_005972, Ccrd_000849, Ccrd_016787, Ccrd_011757, Ccrd_022137
Mixed, incl. Laccase, first cupredoxin domain, and Beta-D-xylosidase: Ccrd_025654, Ccrd_006097, Ccrd_005687, Ccrd_003413, Ccrd_002629, Ccrd_023188, Ccrd_022164, Ccrd_018787, Ccrd_014396, Ccrd_026494, Ccrd_007766, Ccrd_021601
Mixed, incl. Beta-D-xylosidase, and Polysaccharide biosynthesis protein: Ccrd_025654, Ccrd_006097, Ccrd_003413, Ccrd_002629, Ccrd_022164, Ccrd_007766, Ccrd_021601
Beta-glucanase, and Pectate lyase: Ccrd_021755, Ccrd_016637, Ccrd_009489, Ccrd_001288, Ccrd_023419
Laccase, first cupredoxin domain, and Hydrogen peroxide: Ccrd_005687, Ccrd_023188, Ccrd_018787, Ccrd_014396, Ccrd_026494
Zinc ion transport, and Dimerisation domain of Zinc Transporter: Ccrd_025703, Ccrd_007218, Ccrd_006238, Ccrd_004950, Ccrd_002671, Ccrd_001784, Ccrd_001783, Ccrd_000408, Ccrd_023769, Ccrd_021058, Ccrd_021048, Ccrd_019388, Ccrd_019192, Ccrd_019002, Ccrd_018019, Ccrd_016089, Ccrd_015576, Ccrd_014702, Ccrd_014363, Ccrd_013269, Ccrd_011170, Ccrd_009650, Ccrd_009544, Ccrd_009554, Ccrd_025255, Ccrd_007155, Ccrd_002646, Ccrd_001210, Ccrd_021059, Ccrd_020290, Ccrd_019387, Ccrd_017716, Ccrd_016158, Ccrd_003042, Ccrd_012665, Ccrd_010042
Zinc ion transport, and Dimerisation domain of Zinc Transporter: Ccrd_025703, Ccrd_007218, Ccrd_006238, Ccrd_002671, Ccrd_001784, Ccrd_001783, Ccrd_000408, Ccrd_021048, Ccrd_019388, Ccrd_019192, Ccrd_019002, Ccrd_016089, Ccrd_015576, Ccrd_014702, Ccrd_013269, Ccrd_011170, Ccrd_009650, Ccrd_009544, Ccrd_009554, Ccrd_007155, Ccrd_001210, Ccrd_020290, Ccrd_003042
Zinc ion transport, and Dimerisation domain of Zinc Transporter: Ccrd_025703, Ccrd_006238, Ccrd_002671, Ccrd_001784, Ccrd_001783, Ccrd_000408, Ccrd_021048, Ccrd_019388, Ccrd_019192, Ccrd_019002, Ccrd_014702, Ccrd_013269, Ccrd_011170, Ccrd_009650, Ccrd_009544, Ccrd_007155, Ccrd_001210, Ccrd_003042
Cation efflux family, and Zinc/iron permease: Ccrd_025703, Ccrd_006238, Ccrd_000408, Ccrd_021048, Ccrd_019388, Ccrd_019192, Ccrd_014702, Ccrd_013269, Ccrd_011170, Ccrd_009650, Ccrd_009544, Ccrd_007155
Zinc efflux and compartmentalization by the SLC30 family, and Zinc/iron permease: Ccrd_006238, Ccrd_000408, Ccrd_021048, Ccrd_019192, Ccrd_009544
Mixed, incl. Citrate transmembrane transporter activity, and NRAMP family: Ccrd_023769, Ccrd_002646, Ccrd_021059, Ccrd_019387, Ccrd_012665
Mixed, incl. Ferric-chelate reductase (NADH) activity, and NRAMP family: Ccrd_024179, Ccrd_026585, Ccrd_025247, Ccrd_026682, Ccrd_007427, Ccrd_005714, Ccrd_002401, Ccrd_023490, Ccrd_022820, Ccrd_022183, Ccrd_021600, Ccrd_020603, Ccrd_020064, Ccrd_016295, Ccrd_015869, Ccrd_015289, Ccrd_014509, Ccrd_011445, Ccrd_011354, Ccrd_010657, Ccrd_026276, Ccrd_024033, Ccrd_003171, Ccrd_005487, Ccrd_005250
Mixed, incl. Ferric-chelate reductase (NADH) activity, and Cellular response to iron ion starvation: Ccrd_025247, Ccrd_026682, Ccrd_002401, Ccrd_022820, Ccrd_022183, Ccrd_021600, Ccrd_020603, Ccrd_020064, Ccrd_016295, Ccrd_015869, Ccrd_014509, Ccrd_011445, Ccrd_010657, Ccrd_024033, Ccrd_003171, Ccrd_005250
Mixed, incl. Cellular response to iron ion starvation, and Phloem transport: Ccrd_025247, Ccrd_026682, Ccrd_022183, Ccrd_021600, Ccrd_020603, Ccrd_016295, Ccrd_015869, Ccrd_010657, Ccrd_024033, Ccrd_005250
Cellular response to iron ion starvation, and Nicotianamine synthase: Ccrd_025247, Ccrd_020603, Ccrd_016295, Ccrd_024033, Ccrd_005250
Ferric-chelate reductase (NADH) activity, and DNA mismatch repair Msh2-type: Ccrd_002401, Ccrd_022820, Ccrd_020064, Ccrd_014509, Ccrd_011445, Ccrd_003171
Mixed, incl. Ascorbate oxidase, third cupredoxin domain, and NRAMP family: Ccrd_026585, Ccrd_007427, Ccrd_023490, Ccrd_015289, Ccrd_026276
VIT family, and Amidohydrolase: Ccrd_000429, Ccrd_023140, Ccrd_017063, Ccrd_013179, Ccrd_010639, Ccrd_006369, Ccrd_010640
Mixed, incl. Metallothionein, and Phytochelatin synthase: Ccrd_024060, Ccrd_011371, Ccrd_004309, Ccrd_018093, Ccrd_018092, Ccrd_009226
Mixed, incl. Attenuation phase, and HPT domain superfamily: Ccrd_026368, Ccrd_025566, Ccrd_024275, Ccrd_024750, Ccrd_008853, Ccrd_008618, Ccrd_008564, Ccrd_008364, Ccrd_008188, Ccrd_008067, Ccrd_006659, Ccrd_006333, Ccrd_004783, Ccrd_004006, Ccrd_003803, Ccrd_001549, Ccrd_000328, Ccrd_023748, Ccrd_022391, Ccrd_021876, Ccrd_021844, Ccrd_020375, Ccrd_018829, Ccrd_018442, Ccrd_018245, Ccrd_017837, Ccrd_017835, Ccrd_016063, Ccrd_015896, Ccrd_014981, Ccrd_014358, Ccrd_014380, Ccrd_014245, Ccrd_012855, Ccrd_011472, Ccrd_010968, Ccrd_009974, Ccrd_009888, Ccrd_009247, Ccrd_009071, Ccrd_025059, Ccrd_007756, Ccrd_008295, Ccrd_007718, Ccrd_005624, Ccrd_005947, Ccrd_001118, Ccrd_021788, Ccrd_017690, Ccrd_015732, Ccrd_012472, Ccrd_025769, Ccrd_025756, Ccrd_002537, Ccrd_002373, Ccrd_023200, Ccrd_021843, Ccrd_020316
Mixed, incl. Attenuation phase, and HPT domain superfamily: Ccrd_026368, Ccrd_025566, Ccrd_008618, Ccrd_008564, Ccrd_008188, Ccrd_008067, Ccrd_006659, Ccrd_006333, Ccrd_004783, Ccrd_004006, Ccrd_003803, Ccrd_001549, Ccrd_000328, Ccrd_023748, Ccrd_021876, Ccrd_021844, Ccrd_020375, Ccrd_018829, Ccrd_018442, Ccrd_018245, Ccrd_017837, Ccrd_017835, Ccrd_016063, Ccrd_015896, Ccrd_014981, Ccrd_014358, Ccrd_014380, Ccrd_014245, Ccrd_012855, Ccrd_011472, Ccrd_010968, Ccrd_009888, Ccrd_009247, Ccrd_009071, Ccrd_025059, Ccrd_007756, Ccrd_008295, Ccrd_005624, Ccrd_005947, Ccrd_001118, Ccrd_021788, Ccrd_017690, Ccrd_015732, Ccrd_025769, Ccrd_025756, Ccrd_002537, Ccrd_002373, Ccrd_023200, Ccrd_021843
Mixed, incl. Phosphorelay sensor kinase activity, and HPT domain superfamily: Ccrd_026368, Ccrd_025566, Ccrd_008618, Ccrd_008564, Ccrd_008067, Ccrd_006659, Ccrd_006333, Ccrd_004783, Ccrd_004006, Ccrd_003803, Ccrd_001549, Ccrd_000328, Ccrd_023748, Ccrd_021876, Ccrd_021844, Ccrd_018829, Ccrd_018442, Ccrd_018245, Ccrd_016063, Ccrd_015896, Ccrd_014981, Ccrd_014358, Ccrd_014380, Ccrd_014245, Ccrd_012855, Ccrd_011472, Ccrd_010968, Ccrd_009247, Ccrd_009071, Ccrd_007756, Ccrd_008295, Ccrd_005624, Ccrd_005947, Ccrd_001118, Ccrd_021788, Ccrd_017690, Ccrd_015732, Ccrd_025769, Ccrd_025756, Ccrd_002537, Ccrd_002373, Ccrd_023200, Ccrd_021843
Mixed, incl. Phosphorelay sensor kinase activity, and HPT domain superfamily: Ccrd_026368, Ccrd_008067, Ccrd_006659, Ccrd_006333, Ccrd_004783, Ccrd_004006, Ccrd_003803, Ccrd_000328, Ccrd_023748, Ccrd_021844, Ccrd_018829, Ccrd_018442, Ccrd_018245, Ccrd_016063, Ccrd_015896, Ccrd_014981, Ccrd_014358, Ccrd_014380, Ccrd_014245, Ccrd_012855, Ccrd_011472, Ccrd_010968, Ccrd_009247, Ccrd_009071, Ccrd_007756, Ccrd_008295, Ccrd_005624, Ccrd_005947, Ccrd_021788, Ccrd_017690, Ccrd_015732, Ccrd_025769, Ccrd_002537, Ccrd_002373, Ccrd_023200, Ccrd_021843
Phosphoprotein, and HPT domain superfamily: Ccrd_008067, Ccrd_006333, Ccrd_004783, Ccrd_003803, Ccrd_023748, Ccrd_018245, Ccrd_016063, Ccrd_015896, Ccrd_014380, Ccrd_012855, Ccrd_010968, Ccrd_009247, Ccrd_007756, Ccrd_015732, Ccrd_025769, Ccrd_002373, Ccrd_023200
HPT domain superfamily, and This domain is found in the extracellular portion of receptor-like proteins - such as serine/threonine kinases and adenylyl cyclases PUBMED:11590000, PUBMED:11590001. Predicted to be a ligand binding domain PUBMED:11590000.: Ccrd_008067, Ccrd_006333, Ccrd_004783, Ccrd_003803, Ccrd_023748, Ccrd_015896, Ccrd_014380, Ccrd_007756, Ccrd_015732, Ccrd_025769, Ccrd_002373, Ccrd_023200
This domain is found in the extracellular portion of receptor-like proteins - such as serine/threonine kinases and adenylyl cyclases PUBMED:11590000, PUBMED:11590001. Predicted to be a ligand binding domain PUBMED:11590000., and HPT domain superfamily: Ccrd_004783, Ccrd_023748, Ccrd_015896, Ccrd_007756, Ccrd_015732
Ethylene receptor activity, and Regulation of stem cell division: Ccrd_026368, Ccrd_006659, Ccrd_004006, Ccrd_021844, Ccrd_018829, Ccrd_018442, Ccrd_014245, Ccrd_009071, Ccrd_008295, Ccrd_005624, Ccrd_005947, Ccrd_017690, Ccrd_002537, Ccrd_021843
Protein of unknown function (DUF778), and Ethylene signaling pathway: Ccrd_026368, Ccrd_006659, Ccrd_018829, Ccrd_014245, Ccrd_005624
Ethylene receptor activity, and Ethylene-insensitive protein 2: Ccrd_004006, Ccrd_009071, Ccrd_005947, Ccrd_002537, Ccrd_021843
